Organism: Brucella abortus 2308. Proteins placed by automatic annotation (unreviewed entries).

Sub-pathway: L-proline from L-glutamate 5-semialdehyde
Step 1 of 1: pyrroline-5-carboxylate reductase (EC 1.5.1.2). Genes: proC (BAB2_0456, Q2YL34)
  L-proline + NADP(+) = (S)-1-pyrroline-5-carboxylate + NADPH + 2 H(+) [RHEA:14109]
  L-proline + NAD(+) = (S)-1-pyrroline-5-carboxylate + NADH + 2 H(+) [RHEA:14105]

Pathway: L-proline biosynthesis (amino-acid biosynthesis) in Brucella abortus 2308.
